L-phenylalanine degradation in Sinocyclocheilus rhinocerous

Class: Amino-acid degradation. Proteins placed by automatic annotation (unreviewed entries).

Sub-pathway: acetoacetate and fumarate from L-phenylalanine
Step 1 of 6: phenylalanine 4-monooxygenase (EC 1.14.16.1). Genes: LOC107744916 (A0A673IH24)
  (6R)-L-erythro-5,6,7,8-tetrahydrobiopterin + L-phenylalanine + O2 = (4aS,6R)-4a-hydroxy-L-erythro-5,6,7,8-tetrahydrobiopterin + L-tyrosine [RHEA:20273]
Step 2 of 6: tyrosine transaminase (EC 2.6.1.5); aromatic-amino-acid transaminase (EC 2.6.1.57). Genes: tat (A0A673FZA9)
  L-tyrosine + 2-oxoglutarate = 3-(4-hydroxyphenyl)pyruvate + L-glutamate [RHEA:15093]
Step 4 of 6: homogentisate 1,2-dioxygenase (EC 1.13.11.5). Genes: hgd (A0A673IF87), LOC107721894 (A0A673NDF7)
  homogentisate + O2 = 4-maleylacetoacetate + H(+) [RHEA:15449]
Step 5 of 6: maleylacetoacetate isomerase (EC 5.2.1.2); glutathione transferase (EC 2.5.1.18). Genes: gstz1 (A0A673KI37)
  4-maleylacetoacetate = 4-fumarylacetoacetate [RHEA:14817]
  RX + glutathione = an S-substituted glutathione + a halide anion + H(+) [RHEA:16437]
Step 6 of 6: fumarylacetoacetase (EC 3.7.1.2). Genes: LOC107709488 (A0A673GP38), fah (A0A673KC91)
  4-fumarylacetoacetate + H2O = acetoacetate + fumarate + H(+) [RHEA:10244]

Not placed at a step:
Other members. Genes: LOC107744916 (A0A673IBC9), hgd (A0A673IEV1), LOC107721894 (A0A673NM09)
